D-Amino acid metabolism - Veillonella dispar
KEGG pathway vdn00470
Organism: Veillonella dispar (Prokaryotes > Bacteria > other Bacillota > Veillonella)
Derived from the reference map by orthology, which does not show that the pathway is active here.
Class: Metabolism > Metabolism of other amino acids

[Reactions]
  D-Ornithine <=> 5-Amino-2-oxopentanoic acid. D-Ornithine + 2-Oxo acid <=> 5-Amino-2-oxopentanoic acid + D-Amino acid (R02459, EC 2.6.1.21). Catalysed by D-alanine transaminase: dat (NCTC11831_00408).
  D-Arginine <=> 5-Guanidino-2-oxopentanoate. D-Arginine + 2-Oxo acid <=> 5-Guanidino-2-oxopentanoate + D-Amino acid (R02924, EC 2.6.1.21). Catalysed by D-alanine transaminase: dat.
  L-Alanine <=> D-Alanine (R00401, EC 5.1.1.1). Catalysed by alanine racemase: alr (NCTC11831_00238).
  D-Alanine <=> Pyruvate. D-Alanine + 2-Oxoglutarate <=> Pyruvate + D-Glutamate (R01148, EC 2.6.1.21). Catalysed by D-alanine transaminase: dat.
  D-Alanine => D-Alanyl-D-alanine. ATP + 2 D-Alanine <=> ADP + Orthophosphate + D-Alanyl-D-alanine (R01150, EC 6.3.2.4). Catalysed by D-alanine-D-alanine ligase: ddl (NCTC11831_00782).
  D-Alanine <=> Pyruvate. D-Amino acid + Pyruvate <=> 2-Oxo acid + D-Alanine (R01344, EC 2.6.1.21). Catalysed by D-alanine transaminase: dat.
  D-Glutamate => UDP-N-acetylmuramoyl-L-alanyl-D-glutamate. ATP + UDP-N-acetylmuramoyl-L-alanine + D-Glutamate <=> ADP + Orthophosphate + UDP-N-acetylmuramoyl-L-alanyl-D-glutamate (R02783, EC 6.3.2.9). Catalysed by UDP-N-acetylmuramoylalanine--D-glutamate ligase: murD (NCTC11831_00779).
  L-Glutamate <=> D-Glutamate (R00260, EC 5.1.1.3). Catalysed by glutamate racemase: murI (NCTC11831_00417).
  D-Phenylalanine <=> Phenylpyruvate. D-Phenylalanine + 2-Oxoglutarate <=> Phenylpyruvate + D-Glutamate (R01582, EC 2.6.1.21). Catalysed by D-alanine transaminase: dat.
  LL-2,6-Diaminoheptanedioate <=> meso-2,6-Diaminoheptanedioate (R02735, EC 5.1.1.7). Catalysed by diaminopimelate epimerase: dapF (NCTC11831_01711).
  meso-2,6-Diaminoheptanedioate => L-Lysine. meso-2,6-Diaminoheptanedioate <=> L-Lysine + CO2 (R00451, EC 4.1.1.20). Catalysed by diaminopimelate decarboxylase: lysA (NCTC11831_00864).
  D-Lysine => 6-Amino-2-oxohexanoate. D-Lysine + 2-Oxo acid <=> 6-Amino-2-oxohexanoate + D-Amino acid (R02851, EC 2.6.1.21). Catalysed by D-alanine transaminase: dat.
